Hydrogen sulfide biosynthesis in Cohnella phaseoli

Class: Sulfur metabolism. Proteins placed by automatic annotation (unreviewed entries).

Sub-pathway: sulfite from sulfate
Step 1 of 3: sulfate adenylyltransferase (EC 2.7.7.4). Genes: sat (DFP98_15155, A0A3D9HUE9)
  sulfate + ATP + H(+) = adenosine 5'-phosphosulfate + diphosphate [RHEA:18133]
Step 2 of 3: adenylyl-sulfate kinase (EC 2.7.1.25). Genes: cysC (DFP98_1599, A0A3D9HR59), cysC (DFP98_13355, A0A3D9IAH7)
  adenosine 5'-phosphosulfate + ATP = 3'-phosphoadenylyl sulfate + ADP + H(+) [RHEA:24152]

Sub-pathway: hydrogen sulfide from sulfite (NADPH route)
Step 1 of 1: assimilatory sulfite reductase (NADPH) (EC 1.8.1.2). Genes: cysI (DFP98_10294, A0A3D9KMA6)
  hydrogen sulfide + 3 NADP(+) + 3 H2O = sulfite + 3 NADPH + 4 H(+) [RHEA:13801]
